Phenylalanine, tyrosine and tryptophan biosynthesis - Pseudoalteromonas agarivorans
KEGG pathway paga00400
Organism: Pseudoalteromonas agarivorans (Prokaryotes > Bacteria > other Gammaproteobacteria > Pseudoalteromonas)
Derived from the reference map by orthology, which does not show that the pathway is active here.
Class: Metabolism > Amino acid metabolism

## Shikimate pathway, phosphoenolpyruvate + erythrose-4P => chorismate (module M00022, complete in this genome)
(1) Phosphoenolpyruvate + D-Erythrose 4-phosphate => 2-Dehydro-3-deoxy-D-arabino-heptonate 7-phosphate. Phosphoenolpyruvate + D-Erythrose 4-phosphate + H2O <=> 2-Dehydro-3-deoxy-D-arabino-heptonate 7-phosphate + Orthophosphate (R01826, EC 2.5.1.54). Catalysed by 3-deoxy-7-phosphoheptulonate synthase: aroF (PAGA_b0960).
(2) 2-Dehydro-3-deoxy-D-arabino-heptonate 7-phosphate => 3-Dehydroquinate. 2-Dehydro-3-deoxy-D-arabino-heptonate 7-phosphate <=> 3-Dehydroquinate + Orthophosphate (R03083, EC 4.2.3.4). Catalysed by 3-dehydroquinate synthase: aroB (PAGA_a0380).
(3) 3-Dehydroquinate <=> 3-Dehydroshikimate. 3-Dehydroquinate <=> 3-Dehydroshikimate + H2O (R03084, EC 4.2.1.10). Catalysed by 3-dehydroquinate dehydratase II: aroQ (PAGA_a3573).
(4) 3-Dehydroshikimate <=> Shikimate. Shikimate + NADP+ <=> 3-Dehydroshikimate + NADPH + H+ (R02413, EC 1.1.1.25). Catalysed by shikimate dehydrogenase: aroE (PAGA_a0039).
(5) Shikimate => Shikimate 3-phosphate. ATP + Shikimate <=> ADP + Shikimate 3-phosphate (R02412, EC 2.7.1.71). Catalysed by shikimate kinase: aroK (PAGA_a0379).
(6) Shikimate 3-phosphate <=> 5-O-(1-Carboxyvinyl)-3-phosphoshikimate. Phosphoenolpyruvate + Shikimate 3-phosphate <=> Orthophosphate + 5-O-(1-Carboxyvinyl)-3-phosphoshikimate (R03460, EC 2.5.1.19). Catalysed by 3-phosphoshikimate 1-carboxyvinyltransferase: aroA (PAGA_a2105).
(7) 5-O-(1-Carboxyvinyl)-3-phosphoshikimate => Chorismate. 5-O-(1-Carboxyvinyl)-3-phosphoshikimate <=> Chorismate + Orthophosphate (R01714, EC 4.2.3.5). Catalysed by chorismate synthase: aroC (PAGA_a2644).

## Tryptophan biosynthesis, chorismate => tryptophan (module M00023, complete in this genome)
(1) Chorismate => Anthranilate. Chorismate + Ammonia <=> Anthranilate + Pyruvate + H2O (R00985, EC 4.1.3.27). Catalysed by anthranilate synthase component I: trpE (PAGA_a1667); anthranilate synthase component II: pabA (PAGA_a0271), trpG (PAGA_a1666); anthranilate synthase/phosphoribosyltransferase: trpD (PAGA_a1665). Alternatively: Chorismate + L-Glutamine <=> Anthranilate + Pyruvate + L-Glutamate (R00986, EC 4.1.3.27). Catalysed by anthranilate synthase component I: trpE; anthranilate synthase component II: pabA, trpG; anthranilate synthase/phosphoribosyltransferase: trpD.
(2) Anthranilate <=> N-(5-Phospho-D-ribosyl)anthranilate. N-(5-Phospho-D-ribosyl)anthranilate + Diphosphate <=> Anthranilate + 5-Phospho-alpha-D-ribose 1-diphosphate (R01073, EC 2.4.2.18). Catalysed by anthranilate synthase/phosphoribosyltransferase: trpD.
(3) N-(5-Phospho-D-ribosyl)anthranilate <=> 1-(2-Carboxyphenylamino)-1-deoxy-D-ribulose 5-phosphate (R03509, EC 5.3.1.24). Catalysed by indole-3-glycerol phosphate synthase / phosphoribosylanthranilate isomerase: trpCF (PAGA_a1664).
(4) 1-(2-Carboxyphenylamino)-1-deoxy-D-ribulose 5-phosphate <=> Indoleglycerol phosphate. 1-(2-Carboxyphenylamino)-1-deoxy-D-ribulose 5-phosphate <=> Indoleglycerol phosphate + CO2 + H2O (R03508, EC 4.1.1.48). Catalysed by indole-3-glycerol phosphate synthase / phosphoribosylanthranilate isomerase: trpCF.
(5) Indoleglycerol phosphate <=> L-Tryptophan. L-Serine + Indoleglycerol phosphate <=> L-Tryptophan + D-Glyceraldehyde 3-phosphate + H2O (R02722, EC 4.2.1.20). Catalysed by tryptophan synthase alpha chain: trpA (PAGA_a1662); tryptophan synthase beta chain: trpB (PAGA_a1663).

## Phenylalanine biosynthesis, chorismate => phenylpyruvate => phenylalanine (module M00024, partly present)
(1) Chorismate <=> Prephenate (R01715, EC 5.4.99.5). Catalysed by chorismate mutase / prephenate dehydratase: pheA (PAGA_a2680); chorismate mutase / prephenate dehydrogenase: tyrA (PAGA_a2681).
(2) Prephenate => Phenylpyruvate. Prephenate <=> Phenylpyruvate + H2O + CO2 (R01373, EC 4.2.1.51). Catalysed by chorismate mutase / prephenate dehydratase: pheA.
(3) Phenylpyruvate <=> L-Phenylalanine. L-Phenylalanine + 2-Oxoglutarate <=> Phenylpyruvate + L-Glutamate (R00694, EC 2.6.1.1, 2.6.1.9). Catalysed by aspartate aminotransferase: aspC (PAGA_a2671); histidinol-phosphate aminotransferase: hisC (PAGA_b0874).

## Tyrosine biosynthesis, chorismate => HPP => tyrosine (module M00025, partly present)
(1) Chorismate <=> Prephenate. Reaction R01715 (pheA, tyrA), as in step 1 of module M00024.
(2) Prephenate <=> 3-(4-Hydroxyphenyl)pyruvate. Prephenate + NAD+ <=> 3-(4-Hydroxyphenyl)pyruvate + CO2 + NADH + H+ (R01728, EC 1.3.1.12). Catalysed by chorismate mutase / prephenate dehydrogenase: tyrA.
(3) 3-(4-Hydroxyphenyl)pyruvate <=> L-Tyrosine. L-Tyrosine + 2-Oxoglutarate <=> 3-(4-Hydroxyphenyl)pyruvate + L-Glutamate (R00734, EC 2.6.1.1, 2.6.1.9). Catalysed by aspartate aminotransferase: aspC; histidinol-phosphate aminotransferase: hisC.

## Further reactions
- L-Arogenate => L-Phenylalanine. L-Arogenate <=> L-Phenylalanine + H2O + CO2 (R00691, EC 4.2.1.51). Catalysed by chorismate mutase / prephenate dehydratase: pheA.
- Indoleglycerol phosphate <=> Indole. Indoleglycerol phosphate <=> Indole + D-Glyceraldehyde 3-phosphate (R02340, EC 4.2.1.20). Catalysed by tryptophan synthase alpha chain: trpA; tryptophan synthase beta chain: trpB.
- Indole => L-Tryptophan. L-Serine + Indole <=> L-Tryptophan + H2O (R00674, EC 4.2.1.20). Catalysed by tryptophan synthase alpha chain: trpA; tryptophan synthase beta chain: trpB.
- L-Phenylalanine => L-Tyrosine. Tetrahydrobiopterin + L-Phenylalanine + Oxygen <=> Dihydrobiopterin + L-Tyrosine + H2O (R01795, EC 1.14.16.1). Catalysed by phenylalanine-4-hydroxylase: phhA (PAGA_a1266).

## Modules complete in this genome
- Shikimate pathway, phosphoenolpyruvate + erythrose-4P => chorismate (M00022)
- Tryptophan biosynthesis, chorismate => tryptophan (M00023)
